(R)-pantothenate biosynthesis in Vigna radiata var. radiata

Class: Cofactor biosynthesis. Proteins placed by automatic annotation (unreviewed entries).

Sub-pathway: (R)-pantoate from 3-methyl-2-oxobutanoate
Step 1 of 2: 3-methyl-2-oxobutanoate hydroxymethyltransferase (EC 2.1.2.11). Genes: LOC106773174 (A0A1S3VB62), LOC106779642 (A0A1S3VY49)
  (6R)-5,10-methylene-5,6,7,8-tetrahydrofolate + 3-methyl-2-oxobutanoate + H2O = 2-dehydropantoate + (6S)-5,6,7,8-tetrahydrofolate [RHEA:11824]

Sub-pathway: (R)-pantothenate from (R)-pantoate and beta-alanine
Step 1 of 1: pantoate--beta-alanine ligase (AMP-forming) (EC 6.3.2.1). Genes: LOC106754844 (A0A1S3TF50)
  (R)-pantoate + beta-alanine + ATP = (R)-pantothenate + AMP + diphosphate + H(+) [RHEA:10912]
